Pathway: Tryptophan metabolism - Leishmania enriettii
KEGG pathway lenr00380
Organism: Leishmania enriettii (Eukaryotes > Protists > Euglenozoa > Kinetoplasts)
Derived from the reference map by orthology, which does not show that the pathway is active here.
Class: Metabolism > Amino acid metabolism

[Reactions]
3-Hydroxy-L-kynurenine => 3-Hydroxyanthranilate. 3-Hydroxy-L-kynurenine + H2O <=> 3-Hydroxyanthranilate + L-Alanine (R02668, EC 3.7.1.3). Catalysed by kynureninase: CUR178_03993 (94171217).
Indole-3-acetaldehyde => Indole-3-acetate. Indole-3-acetaldehyde + NAD+ + H2O <=> Indole-3-acetate + NADH + H+ (R02678, EC 1.2.1.3). Catalysed by aldehyde dehydrogenase (NAD+): CUR178_05217 (94172421).
L-Formylkynurenine => Formylanthranilate. L-Formylkynurenine + H2O <=> Formylanthranilate + L-Alanine (R03936, EC 3.7.1.3). Catalysed by kynureninase: CUR178_03993.
L-Kynurenine => Anthranilate. L-Kynurenine + H2O <=> Anthranilate + L-Alanine (R00987, EC 3.7.1.3). Catalysed by kynureninase: CUR178_03993.
L-Kynurenine => 4-(2-Aminophenyl)-2,4-dioxobutanoate. L-Kynurenine + 2-Oxoglutarate <=> 4-(2-Aminophenyl)-2,4-dioxobutanoate + L-Glutamate (R01956, EC 2.6.1.7). Catalysed by kynurenine---oxoglutarate transaminase / cysteine-S-conjugate beta-lyase / glutamine---phenylpyruvate transaminase: CUR178_01894 (94169170).
3-Hydroxy-L-kynurenine => 4-(2-Amino-3-hydroxyphenyl)-2,4-dioxobutanoate. 3-Hydroxy-L-kynurenine + 2-Oxoglutarate <=> 4-(2-Amino-3-hydroxyphenyl)-2,4-dioxobutanoate + L-Glutamate (R04171, EC 2.6.1.7). Catalysed by kynurenine---oxoglutarate transaminase / cysteine-S-conjugate beta-lyase / glutamine---phenylpyruvate transaminase: CUR178_01894.
2-Oxoadipate => Glutaryl-CoA. 2-Oxoadipate + CoA + NAD+ <=> Glutaryl-CoA + CO2 + NADH + H+ (R01933, EC 1.2.1.-). Catalysed by dihydrolipoyl dehydrogenase: CUR178_02474 (94169740), CUR178_02832 (94170088), CUR178_04241 (94171462); 2-oxoglutarate dehydrogenase E2 component (dihydrolipoamide succinyltransferase): CUR178_04623 (94171840).
Crotonoyl-CoA => (S)-3-Hydroxybutanoyl-CoA. (S)-3-Hydroxybutanoyl-CoA <=> Crotonoyl-CoA + H2O (R03026, EC 4.2.1.17). Catalysed by enoyl-CoA hydratase: CUR178_04289 (94171508).
(S)-3-Hydroxybutanoyl-CoA => Acetoacetyl-CoA. (S)-3-Hydroxybutanoyl-CoA + NAD+ <=> Acetoacetyl-CoA + NADH + H+ (R01975, EC 1.1.1.35). Catalysed by 3-hydroxyacyl-CoA dehydrogenase: CUR178_00117 (94167420).
5-Hydroxyindoleacetaldehyde => 5-Hydroxyindoleacetate. 5-Hydroxyindoleacetaldehyde + NAD+ + H2O <=> 5-Hydroxyindoleacetate + H+ + NADH (R04903, EC 1.2.1.3). Catalysed by aldehyde dehydrogenase (NAD+): CUR178_05217.
